# Solute transport > carrier-mediated transport > APC superfamily > aromatic amino acid transporter (HAAAP)

Organism: Allium sativum
Source: MapMan bin assignment (PLAZA 5.0)

Genes assigned to this bin (3):
- Asa3G01467
- Asa6G04655
- Asa6G02885

Identifier: 24.2.3.8
Parent bin: Solute transport > carrier-mediated transport > APC superfamily
